Fatty acid biosynthesis in Daejeonella lutea

Class: Lipid metabolism. Proteins placed by automatic annotation (unreviewed entries).

Member: beta-ketoacyl-[acyl-carrier-protein] synthase III (EC 2.3.1.180). Genes: fabH (SAMN05661099_2786, A0A1T5E8N9)
  malonyl-[ACP] + acetyl-CoA + H(+) = 3-oxobutanoyl-[ACP] + CO2 + CoA [RHEA:12080]
Member: 3-oxoacyl-[acyl-carrier-protein] reductase (EC 1.1.1.100). Genes: SAMN05661099_1726 (A0A1T5BZ24)
  a (3R)-hydroxyacyl-[ACP] + NADP(+) = a 3-oxoacyl-[ACP] + NADPH + H(+) [RHEA:17397]
Member: beta-ketoacyl-[acyl-carrier-protein] synthase I (EC 2.3.1.41); beta-ketoacyl-[acyl-carrier-protein] synthase II (EC 2.3.1.179). Genes: SAMN05661099_2243 (A0A1T5DA32)
  a fatty acyl-[ACP] + malonyl-[ACP] + H(+) = a 3-oxoacyl-[ACP] + holo-[ACP] + CO2 [RHEA:22836]
  (9Z)-hexadecenoyl-[ACP] + malonyl-[ACP] + H(+) = 3-oxo-(11Z)-octadecenoyl-[ACP] + holo-[ACP] + CO2 [RHEA:55040]
Other members. Genes: acpP (SAMN05661099_2242, A0A1T5DA04), SAMN05661099_2785 (A0A1T5E8J7)
